Mitotic Spindle Checkpoint

Organism: Xenopus tropicalis
Source: Reactome R-XTR-69618; GO: mitotic spindle assembly checkpoint signaling (GO:0007094)

Inferred computationally, by protein orthology, from the curated human pathway; names of forms and residue numbers follow that pathway's proteins.

References, PMID: 14593737, 12360190

Part of: Cell Cycle Checkpoints
Child pathways:
- Amplification of signal from the kinetochores (followed by: Inhibition of the proteolytic activity of APC/C required for the onset of anaphase by mitotic spindle checkpoint components)
- Inhibition of the proteolytic activity of APC/C required for the onset of anaphase by mitotic spindle checkpoint components

Members (sub-pathways included) (85): ahctf1, anapc1, anapc10, anapc11, anapc15, anapc2, anapc4, anapc5, anapc7, aurkb, b9d2, birc5l, bub1, bub1b, bub3, cdc16, cdc20, cdc23, cdc26, cdc27, cdca8, cenpc, cenpe, cenpf, cenph, cenpi, cenpk, cenpl, cenpm, cenpn, cenpo, cenpp, cenps, cenpt, cenpu, clasp1, dsn1, dync1i1, dync1i2, dync1li1, dync1li2, dynll1, ercc6l, incenp, knl1, mad1l1, mad2l1, mapre1, mis12, ndc80, nde1, ndel1, nsl1, nudc, nup107, nup133, nup37, nup43, nup85, nup98, pafah1b1, plk1, pmf1, ppp1cc, ppp2ca, ppp2cb, ppp2r1a, ppp2r1b, ppp2r5a, ppp2r5b, ppp2r5c, ppp2r5e, ranbp2, rangap1, rcc2, rps27, sec13, seh1l, sgo2, ska2, spc25, taok1, xpo1, zw10, zwilch